Glyoxylate and dicarboxylate metabolism in Finegoldia magna BVS033A4
Subsystem of AGORA2 Finegoldia magna BVS033A4, a genome-scale metabolic model of Finegoldia magna BVS033A4, version 2.01. It holds 5 reactions and 6 genes.

1. Formate Dehydrogenase, EC 1.2.1.2
   Formate + NAD+ → CO2 + NADH  (cytosol)
   Genes: HMPREF9289_RS06825 or HMPREF9289_RS04545

2. Glyoxylate Oxidase
   glyoxylate + H2O + NAD+ → 2 H+ + NADH + oxalate(2-)  (cytosol)
   Genes: HMPREF9289_RS00385

3. Glycolate dehydrogenase (NAD), EC 1.1.1.26
   glyoxylate + H+ + NADH → glycolate + NAD+  (cytosol)
   Genes: HMPREF9289_RS08670 and HMPREF9289_RS08670

4. Glycolate Dehydrogenase (NADP), EC 1.1.1.79
   glyoxylate + H+ + NADPH → glycolate + NADP+  (cytosol)
   Genes: HMPREF9289_RS08670 and HMPREF9289_RS08670

5. Phosphoglycolate Phosphatase, EC 3.1.3.18
   2-phosphonatoglycolate(3-) + H2O → glycolate + phosphate  (cytosol)
   Genes: HMPREF9289_RS04555 or HMPREF9289_RS03615

Genes: HMPREF9289_RS06825, HMPREF9289_RS04545, HMPREF9289_RS00385, HMPREF9289_RS08670, HMPREF9289_RS04555, HMPREF9289_RS03615